Pathway: Fluorobenzoate degradation - Kluyvera cryocrescens
KEGG pathway kcy00364
Organism: Kluyvera cryocrescens (Prokaryotes > Bacteria > Enterobacteria > Kluyvera)
Projected from a reference pathway through KEGG orthologs, so not all of it need apply to this organism.
Class: Metabolism > Xenobiotics biodegradation and metabolism

## Reactions
  3-Fluorocatechol => 2-Fluoro-cis,cis-muconate. 3-Fluorocatechol + Oxygen <=> 2-Fluoro-cis,cis-muconate (R08114, EC 1.13.11.1). Catalysed by catechol 1,2-dioxygenase: catA (RIN60_09605).
  5-Fluoromuconolactone => 2-Maleylacetate. 5-Fluoromuconolactone + H2O <=> 2-Maleylacetate + Hydrofluoric acid (R08120, EC 3.1.1.45). Catalysed by carboxymethylenebutenolidase: RIN60_21635.
  4-Fluorocatechol => 3-Fluoro-cis,cis-muconate. 4-Fluorocatechol + Oxygen <=> 3-Fluoro-cis,cis-muconate (R08115, EC 1.13.11.1). Catalysed by catechol 1,2-dioxygenase: catA.
  3-Fluoro-cis,cis-muconate <=> 4-Fluoromuconolactone (R08116, EC 5.5.1.1). Catalysed by muconate cycloisomerase: RIN60_09595.
  4-Fluoromuconolactone => 2-Maleylacetate. 4-Fluoromuconolactone + H2O <=> 2-Maleylacetate + Hydrofluoric acid (R08121, EC 3.1.1.45). Catalysed by carboxymethylenebutenolidase: RIN60_21635.
